# Aminoacyl-tRNA biosynthesis - Boudabousia tangfeifanii
KEGG pathway avu00970
Organism: Boudabousia tangfeifanii (Prokaryotes > Bacteria > Actinomycetota > Boudabousia)
Projected from a reference pathway through KEGG orthologs, so not all of it need apply to this organism.
Class: Genetic Information Processing > Translation

## Reactions
- L-Glutamate => L-Glutamyl-tRNA(Glu). tRNA(Glu) + L-Glutamate + ATP <=> L-Glutamyl-tRNA(Glu) + Diphosphate + AMP (R05578, EC 6.1.1.17). Catalysed by glutamyl-tRNA synthetase: BK816_01240, BK816_02970.

## Other genes on the map
- BK816_00045: tRNA-Ala [K14218]
- BK816_02380: tRNA-Ala [K14218]
- BK816_04975: tRNA-Ala [K14218]
- BK816_01400: tRNA-Arg [K14219]
- BK816_03030: tRNA-Arg [K14219]
- BK816_03585: tRNA-Arg [K14219]
- BK816_06430: tRNA-Arg [K14219]
- BK816_05980: tRNA-Asn [K14220]
- BK816_08640: tRNA-Asp [K14221]
- BK816_04595: tRNA-Cys [K14222]
- BK816_02975: tRNA-Gln [K14223]
- BK816_06610: tRNA-Gln [K14223]
- BK816_02980: tRNA-Glu [K14224]
- BK816_08635: tRNA-Glu [K14224]
- BK816_00910: tRNA-Gly [K14225]
- BK816_03115: tRNA-Gly [K14225]
- BK816_04600: tRNA-Gly [K14225]
- BK816_04610: tRNA-Gly [K14225]
- BK816_04620: tRNA-Gly [K14225]
- BK816_03020: tRNA-His [K14226]
- BK816_00040: tRNA-Ile [K14227]
- BK816_00125: tRNA-Leu [K14228]
- BK816_03775: tRNA-Leu [K14228]
- BK816_04005: tRNA-Leu [K14228]
- BK816_05275: tRNA-Leu [K14228]
- BK816_06340: tRNA-Leu [K14228]
- BK816_03790: tRNA-Lys [K14229]
- BK816_03795: tRNA-Lys [K14229]
- BK816_08620: tRNA-Lys [K14229]
- BK816_01900: tRNA-Met [K14230]
- BK816_02810: tRNA-Met [K14230]
- BK816_05995: tRNA-Met [K14230]
- BK816_08645: tRNA-Phe [K14231]
- BK816_00580: tRNA-Pro [K14232]
- BK816_03110: tRNA-Pro [K14232]
- BK816_04475: tRNA-Pro [K14232]
- BK816_00845: tRNA-Ser [K14233]
- BK816_01385: tRNA-Ser [K14233]
- BK816_01395: tRNA-Ser [K14233]
- BK816_08315: tRNA-Ser [K14233]
- BK816_01895: tRNA-Thr [K14234]
- BK816_07305: tRNA-Thr [K14234]
- BK816_08125: tRNA-Thr [K14234]
- BK816_01945: tRNA-Trp [K14235]
- BK816_01890: tRNA-Tyr [K14236]
- BK816_04605: tRNA-Val [K14237]
- BK816_04615: tRNA-Val [K14237]
- BK816_04625: tRNA-Val [K14237]
- BK816_05180: tRNA-Val [K14237]
- BK816_02900: aspartyl/glutamyl-tRNA amidotransferase subunit
- BK816_02905: aspartyl/glutamyl-tRNA amidotransferase subunit
- BK816_02895: asparaginyl/glutamyl-tRNA amidotransferase subunit
